MapMan bin: Enzyme classification > EC_1 oxidoreductases > EC_1.3 oxidoreductase acting on CH-CH group of donor
Species: Eragrostis curvula
Database: MapMan bin assignment (PLAZA 5.0)
Identifier: 50.1.3
Parent bin: Enzyme classification > EC_1 oxidoreductases

Genes assigned to this bin (78):
EJB05_01961, EJB05_02443, EJB05_02444, EJB05_02861, EJB05_02862, EJB05_02863, EJB05_02864, EJB05_02872, EJB05_02873, EJB05_03049, EJB05_03194, EJB05_03213, EJB05_03218, EJB05_03221, EJB05_06550, EJB05_08337, EJB05_15015, EJB05_15016, EJB05_15020, EJB05_15021, EJB05_15022, EJB05_15023, EJB05_15026, EJB05_19306, EJB05_19670,
EJB05_20545, EJB05_21245, EJB05_23377, EJB05_24303, EJB05_27914, EJB05_28537, EJB05_28581, EJB05_28582, EJB05_30466, EJB05_30545, EJB05_30546, EJB05_31988, EJB05_31989, EJB05_31991, EJB05_31992, EJB05_32809, EJB05_34160, EJB05_34161, EJB05_34163, EJB05_34811, EJB05_34812, EJB05_37026, EJB05_37722, EJB05_37724, EJB05_37725,
EJB05_38911, EJB05_38968, EJB05_38994, EJB05_41472, EJB05_42472, EJB05_42473, EJB05_42474, EJB05_43322, EJB05_43323, EJB05_44815, EJB05_44919, EJB05_44920, EJB05_45219, EJB05_45220, EJB05_45684, EJB05_45685, EJB05_45691, EJB05_48804, EJB05_49584, EJB05_50091, EJB05_50448, EJB05_50818, EJB05_51441, EJB05_51442, EJB05_53372,
EJB05_53975, EJB05_54753, EJB05_56773
